Organism: Eragrostis curvula
Source: MapMan bin assignment (PLAZA 5.0)

Phosphatidate phosphatase (3):
EJB05_30194, EJB05_26558, EJB05_26680

Monogalactosyldiacylglycerol synthase (6):
EJB05_08841 EJB05_43065 EJB05_08850 EJB05_19364 EJB05_43077 EJB05_19363

Digalactosyldiacylglycerol synthase (6):
EJB05_07216, EJB05_07553, EJB05_21402, EJB05_29348, EJB05_38039, EJB05_38086

Galactosyltransferase (2):
EJB05_25768, EJB05_25845

Plastidial UDP-glucose pyrophosphorylase (2):
EJB05_35930, EJB05_35983

UDP-sulfoquinovose synthase (1):
EJB05_35351

UDP-sulfoquinovose:DAG sulfoquinovosyltransferase (4):
EJB05_07254, EJB05_13549, EJB05_13610, EJB05_31673

MapMan bin: Lipid metabolism > galactolipid and sulfolipid biosynthesis
Identifier: 5.3
Parent bin: Lipid metabolism
Child terms with annotated genes: Lipid metabolism > galactolipid and sulfolipid biosynthesis > phosphatidate phosphatase (3); Lipid metabolism > galactolipid and sulfolipid biosynthesis > monogalactosyldiacylglycerol synthase (MGD) (6); Lipid metabolism > galactolipid and sulfolipid biosynthesis > digalactosyldiacylglycerol synthase (DGD) (6); Lipid metabolism > galactolipid and sulfolipid biosynthesis > galactolipid galactosyltransferase (SFR2) (2); Lipid metabolism > galactolipid and sulfolipid biosynthesis > plastidial UDP-glucose pyrophosphorylase (2); Lipid metabolism > galactolipid and sulfolipid biosynthesis > UDP-sulfoquinovose synthase (1); Lipid metabolism > galactolipid and sulfolipid biosynthesis > UDP-sulfoquinovose:DAG sulfoquinovosyltransferase (4)
